Organism: Actinophytocola xanthii. Proteins placed by automatic annotation (unreviewed entries).

Sub-pathway: 7,8-diaminononanoate from 8-amino-7-oxononanoate (SAM route)
Step 1 of 1: adenosylmethionine--8-amino-7-oxononanoate transaminase (EC 2.6.1.62). Genes: bioA (BU204_18275, A0A1Q8CP22)
  (8S)-8-amino-7-oxononanoate + S-adenosyl-L-methionine = S-adenosyl-4-methylsulfanyl-2-oxobutanoate + (7R,8S)-7,8-diammoniononanoate [RHEA:16861]

Sub-pathway: biotin from 7,8-diaminononanoate
Step 1 of 2: dethiobiotin synthase (EC 6.3.3.3). Genes: bioD (BU204_18285, A0A1Q8CP13)
  (7R,8S)-7,8-diammoniononanoate + CO2 + ATP = (4R,5S)-dethiobiotin + ADP + phosphate + 3 H(+) [RHEA:15805]
Step 2 of 2: biotin synthase (EC 2.8.1.6). Genes: bioB (BU204_18290, A0A1Q8CP17)
  (4R,5S)-dethiobiotin + (sulfur carrier)-SH + 2 reduced [2Fe-2S]-[ferredoxin] + 2 S-adenosyl-L-methionine = (sulfur carrier)-H + biotin + 2 5'-deoxyadenosine + 2 L-methionine + 2 oxidized [2Fe-2S]-[ferredoxin] [RHEA:22060]

Pathway: biotin biosynthesis (cofactor biosynthesis) in Actinophytocola xanthii.
